A KEGG organism pathway
Organism: Bacillus zhangzhouensis (Prokaryotes > Bacteria > Bacilli > Bacillus)
Genes are placed on KEGG's reference pathway by orthology. The organism may not use every step.
Only part of this genome's gene assignments is listed here.

Genes:
  NF868_10230: deoxyribonuclease IV [K01151; EC 3.1.21.2]
  NF868_03365: DNA-3-methyladenine glycosylase [K01247; EC 3.2.2.21]
  ligA (NF868_02905): NAD-dependent DNA ligase LigA [K01972; EC 6.5.1.2]
  polA (NF868_11940): DNA polymerase I [K02335; EC 2.7.7.7]
  mutY (NF868_03590): A/G-specific adenine glycosylase [K03575; EC 3.2.2.31]
  NF868_15915: uracil-DNA glycosylase [K03648; EC 3.2.2.27]
  recJ (NF868_10845): single-stranded-DNA-specific exonuclease [K07462; EC 3.1.-.-]
  mutM (NF868_11935): DNA-formamidopyrimidine glycosylase [K10563; EC 3.2.2.23, 4.2.99.18]
  nth (NF868_08870): endonuclease III [K10773; EC 3.2.2.-, 4.2.99.18]

Name of this pathway: Base excision repair - Bacillus zhangzhouensis
KEGG pathway bzh03410
Class: Genetic Information Processing > Replication and repair

Base excision repair (BER) is the predominant DNA damage repair pathway for the processing of small base lesions, derived from oxidation and alkylation damages. BER is normally defined as DNA repair initiated by lesion-specific DNA glycosylases and completed by either of the two sub-pathways: short-patch BER where only one nucleotide is replaced and long-patch BER where 2-13 nucleotides are replaced. Each sub-pathway of BER relies on the formation of protein complexes that assemble at the site of the DNA lesion and facilitate repair in a coordinated fashion. This process of complex formation appears to provide an increase in specificity and efficiency to the BER pathway, thereby facilitating the maintenance of genome integrity by preventing the accumulation of highly toxic repair intermediates.
